Organism: Sphingomonas psychrotolerans. Proteins placed by automatic annotation (unreviewed entries).

Sub-pathway: 3,4-dihydroxybenzoate from 3-dehydroquinate
Step 2 of 2: 3-dehydroshikimate dehydratase (EC 4.2.1.118). Genes: CVN68_02870 (A0A2K8MDM0)
  3-dehydroshikimate = 3,4-dihydroxybenzoate + H2O [RHEA:24848]

Pathway: 3,4-dihydroxybenzoate biosynthesis (aromatic compound metabolism) in Sphingomonas psychrotolerans.
